Retinol metabolism - Hyperoodon ampullatus (northern bottlenose whale)
KEGG pathway hamp00830
Organism: Hyperoodon ampullatus (northern bottlenose whale)
Projected from a reference pathway through KEGG orthologs, so not all of it need apply to this organism.
Only part of this genome's gene assignments is listed here.
Class: Metabolism > Metabolism of cofactors and vitamins

[Reactions]
  beta-Carotene => Retinal. beta-Carotene + Oxygen <=> 2 Retinal (R00032, EC 1.13.11.63). Catalysed by beta-carotene 15,15'-dioxygenase: BCO1 (307066777).
  Retinal => Retinoate. Retinal + NAD+ + H2O <=> Retinoate + NADH + H+ (R02123, EC 1.2.1.36). Catalysed by retinal dehydrogenase: ALDH1A2 (307049719), ALDH1A3 (307051052), ALDH1A1 (307055170).
  Retinoate => all-trans-18-Hydroxyretinoic acid. Retinoate + [Reduced NADPH---hemoprotein reductase] + Oxygen <=> all-trans-18-Hydroxyretinoic acid + [Oxidized NADPH---hemoprotein reductase] + H2O (R08390, EC 1.14.14.1, 1.14.14.-). Catalysed by cytochrome P450 family 1 subfamily A1: CYP1A1 (307050028); cytochrome P450 family 2 subfamily C: LOC307058462 (307058462); cytochrome P450 family 26 subfamily B: CYP26B1 (307064064); cytochrome P450 family 26 subfamily C: CYP26C1 (307058394).
  Retinoate => all-trans-4-Hydroxyretinoic acid. Retinoate + [Reduced NADPH---hemoprotein reductase] + Oxygen <=> all-trans-4-Hydroxyretinoic acid + [Oxidized NADPH---hemoprotein reductase] + H2O (R08392, EC 1.14.14.1, 1.14.14.-). Catalysed by cytochrome P450 family 1 subfamily A1: CYP1A1; cytochrome P450 family 1 subfamily A2: LOC307049360 (307049360); cytochrome P450 family 2 subfamily C: LOC307058462; cytochrome P450 family 2 subfamily W1: CYP2W1 (307062843); cytochrome P450 family 26 subfamily B: CYP26B1; cytochrome P450 family 26 subfamily C: CYP26C1.
  Retinal => Retinoate. Retinal + Oxygen + H2O <=> Retinoate + Hydrogen peroxide (R02125, EC 1.2.3.1). Catalysed by aldehyde oxidase: LOC307057402 (307057402).
  9-cis-Retinal => 9-cis-Retinoic acid. 9-cis-Retinal + Oxygen + H2O <=> 9-cis-Retinoic acid + Hydrogen peroxide (R08384, EC 1.2.3.1). Catalysed by aldehyde oxidase: LOC307057402.
  9-cis-Retinal => 9-cis-Retinoic acid. 9-cis-Retinal + NAD+ + H2O <=> 9-cis-Retinoic acid + NADH + H+ (R08385, EC 1.2.1.36). Catalysed by retinal dehydrogenase: ALDH1A2, ALDH1A3, ALDH1A1.
  Retinol <=> Retinal. Retinol + NAD+ <=> Retinal + NADH + H+ (R02124, EC 1.1.1.105). Catalysed by dehydrogenase/reductase SDR family member 7C: DHRS7C (307067703).
  Retinyl ester => Retinol. Retinyl palmitate + H2O <=> Retinol + Hexadecanoic acid (R02368, EC 3.1.1.-). Catalysed by patatin-like phospholipase domain-containing protein 4: PNPLA4 (307069888).
  Retinyl ester => 11-cis-Retinol. Retinyl ester + H2O <=> 11-cis-Retinol + Fatty acid (R08388, EC 3.1.1.64). Catalysed by retinoid isomerohydrolase / lutein isomerase: RPE65 (307069642).
